Regulon: Do011056.1 targets (part 2 of 2)
Species: Dichanthelium oligosanthes
Database: PlantRegMap
Method: promoter scan with the factor's binding motif, no further support

Genes with the motif in their promoter, continued:
Do026016.1 Do005839.1 Do006191.1 Do000236.1 Do003913.1 Do005959.1 Do020895.1 Do009732.1 Do002516.1 Do011060.1 Do021756.1 Do014171.1 Do012729.1 Do010746.1 Do014697.1 Do005275.1 Do018407.1 Do002766.1 Do013289.1 Do017256.1 Do019613.1 Do004803.1 Do008522.1 Do014827.1 Do017262.1
Do023386.1 Do005696.1 Do020063.1 Do025669.1 Do003624.1 Do015133.1 Do008950.1 Do025993.1 Do000562.1 Do021883.1 Do023737.1 Do015310.1 Do026065.1 Do007860.1 Do013319.1 Do018643.1 Do023950.1 Do011205.1 Do014485.1 Do019785.1 Do001965.1 Do002948.1 Do004312.1 Do002596.1 Do019495.1
Do017934.1 Do017085.1 Do018305.1 Do000469.1 Do025735.1 Do030011.1 Do028247.1 Do016911.1 Do011879.1 Do010415.1 Do011605.1 Do021018.1 Do029066.1 Do025937.1 Do015883.1 Do002020.1 Do012966.1 Do012897.1 Do023065.1 Do015499.1 Do017565.1 Do023906.1 Do002711.1 Do011574.1 Do003870.1
Do003582.1 Do002010.1 Do000348.1 Do004345.1 Do003214.1 Do022835.1 Do000556.1 Do024241.1 Do025804.1 Do009200.1 Do020109.1 Do023467.1 Do021704.1 Do003433.1 Do029751.1 Do023001.1 Do024943.1 Do005567.1 Do012314.1 Do012947.1 Do028990.1 Do007352.1 Do006113.1 Do022293.1 Do020393.1
Do009405.1 Do004848.1 Do004538.1 Do005492.1 Do015951.1 Do023813.1 Do015173.1 Do008869.1 Do015886.1 Do013805.1 Do023684.1 Do022650.1 Do004665.1 Do018994.1 Do002944.1 Do012367.1 Do005831.1 Do022698.1 Do006180.1 Do020196.1 Do009791.1 Do008653.1 Do012843.1 Do015522.1 Do021159.1
Do027086.1 Do010806.1 Do017532.1 Do005403.1 Do023768.1 Do013070.1 Do007563.1 Do003504.1 Do019384.1 Do000583.1 Do003846.1 Do010256.1 Do013005.1 Do003232.1 Do020461.1 Do020886.1 Do015201.1 Do028807.1 Do026997.1 Do027013.1 Do005294.1 Do025502.1 Do013014.1 Do028989.1 Do006974.1
Do001522.1 Do023534.1 Do012445.1 Do019397.1 Do014945.1 Do005600.1 Do024954.1 Do008136.1 Do014887.1 Do000370.1 Do017703.1 Do010532.1 Do024789.1 Do022828.1 Do001611.1 Do021224.1 Do016279.1 Do001762.1 Do023858.1 Do004254.1 Do000064.1 Do027207.1 Do028570.1 Do004157.1 Do020923.1
Do015465.1 Do015165.1 Do018040.1 Do019849.1 Do027652.1 Do008591.1 Do001415.1 Do009393.1 Do006089.1 Do007411.1 Do014397.1 Do017684.1 Do019799.1 Do009734.1 Do014184.1 Do013195.1 Do005293.1 Do023925.1 Do014402.1 Do019232.1 Do030054.1 Do028085.1 Do017743.1 Do012639.1 Do016955.1
Do014278.1 Do010032.1 Do021165.1 Do024213.1 Do016578.1 Do022999.1 Do011069.1 Do005789.1 Do010836.1 Do012627.1 Do019629.1 Do012490.1 Do015307.1 Do008769.1 Do029742.1 Do023288.1 Do024607.1 Do020058.1 Do014781.1 Do016886.1 Do024312.1 Do011642.1 Do014180.1 Do020681.1 Do009383.1
Do010942.1 Do028259.1 Do025346.1 Do028626.1 Do000950.1 Do026850.1 Do024463.1 Do010464.1 Do002403.1 Do012766.1 Do011612.1 Do019297.1 Do023984.1 Do020586.1 Do025462.1 Do005387.1 Do017819.1 Do018060.1 Do022045.1 Do011464.1 Do024044.1 Do026412.1 Do024532.1 Do010188.1 Do022537.1
Do017059.1 Do001184.1 Do018187.1 Do015033.1 Do019239.1 Do028485.1 Do006799.1 Do020624.1 Do028779.1 Do021796.1 Do013530.1 Do005521.1 Do018641.1 Do010070.1 Do000246.1 Do002274.1 Do013264.1 Do028572.1 Do025172.1 Do004595.1 Do013028.1 Do023588.1 Do001417.1 Do021114.1 Do003051.1
Do023060.1 Do009682.1 Do012434.1 Do030015.1 Do011012.1 Do028467.1 Do016344.1 Do021132.1 Do014159.1 Do019800.1 Do021786.1 Do014486.1 Do029659.1 Do014162.1 Do009565.1 Do020705.1 Do029560.1 Do010169.1 Do014095.1 Do024731.1 Do028218.1 Do007788.1 Do008679.1 Do020216.1 Do014557.1
Do028115.1 Do007474.1 Do017655.1 Do024147.1 Do019595.1 Do005437.1 Do024012.1 Do017637.1 Do027921.1 Do009024.1 Do003072.1 Do009501.1 Do005001.1 Do015311.1 Do000327.1 Do026636.1 Do003050.1 Do011741.1 Do011058.1 Do001346.1 Do020915.1 Do014567.1 Do024718.1 Do001584.1 Do024908.1
Do015367.1 Do011606.1 Do003375.1 Do005784.1 Do000098.1 Do006802.1 Do029503.1 Do012229.1 Do003372.1 Do021303.1 Do016940.1 Do020392.1 Do026258.1 Do020778.1 Do001542.1 Do008916.1 Do025487.1 Do008575.1 Do005476.1 Do024955.1 Do015135.1 Do015022.1 Do004239.1 Do000213.1 Do010984.1
Do012657.1 Do007050.1 Do007823.1 Do012395.1 Do003256.1 Do003628.1 Do024771.1 Do011607.1 Do022818.1 Do029135.1 Do023942.1 Do024190.1 Do023756.1 Do022210.1 Do029144.1 Do028068.1 Do028088.1 Do004668.1 Do017258.1 Do028042.1 Do014522.1 Do015031.1 Do007710.1 Do016961.1 Do020297.1
Do017938.1 Do008190.1 Do004650.1 Do000741.1 Do017298.1 Do003523.1 Do020098.1 Do020838.1 Do009922.1 Do016923.1 Do002030.1 Do022435.1 Do022932.1 Do024100.1 Do008101.1 Do023947.1 Do000156.1 Do027079.1 Do023926.1 Do010106.1 Do018667.1 Do003950.1 Do029027.1 Do004017.1 Do013096.1
Do019476.1 Do001068.1 Do003912.1 Do014145.1 Do028789.1 Do011563.1 Do003056.1 Do016864.1 Do003703.1 Do024455.1 Do012443.1 Do009043.1 Do006417.1 Do004728.1 Do024090.1 Do019079.1 Do000162.1 Do003820.1 Do003872.1 Do007811.1 Do004528.1 Do020065.1 Do022873.1 Do013441.1 Do018571.1
Do020155.1 Do022917.1 Do014569.1 Do026664.1 Do013150.1 Do004041.1 Do003216.1 Do005379.1 Do027884.1 Do007143.1 Do017115.1 Do018113.1 Do023332.1 Do017398.1 Do015333.1 Do029310.1 Do028280.1 Do014432.1 Do021394.1 Do011873.1 Do005744.1 Do003284.1 Do011227.1 Do018968.1 Do007274.1
Do008037.1 Do015521.1 Do008944.1 Do011429.1 Do010327.1 Do005175.1 Do024746.1 Do010618.1 Do012659.1 Do022703.1 Do018529.1 Do001236.1 Do011932.1 Do008314.1 Do004614.1 Do024082.1 Do017110.1 Do010556.1 Do026031.1 Do023334.1 Do014113.1 Do009067.1 Do005246.1 Do021447.1 Do003980.1
Do019417.1 Do009353.1 Do029991.1 Do012114.1 Do017865.1 Do002218.1 Do020746.1 Do023135.1 Do003333.1 Do010890.1 Do023281.1 Do009505.1 Do011998.1 Do002210.1 Do000783.1 Do022330.1 Do000353.1 Do010067.1 Do002235.1 Do023824.1 Do007606.1 Do022496.1 Do027746.1 Do011357.1 Do009009.1
Do017608.1 Do026722.1 Do003707.1 Do024277.1 Do026514.1 Do014679.1 Do016171.1 Do025307.1 Do006748.1 Do030079.1 Do011399.1 Do006065.1 Do027602.1 Do026131.1 Do025633.1 Do019092.1 Do023085.1 Do001697.1 Do006930.1 Do007697.1 Do022892.1 Do010193.1 Do002159.1 Do009674.1 Do007678.1
Do007899.1 Do006630.1 Do001227.1 Do017586.1 Do023499.1 Do008972.1 Do011806.1 Do019885.1 Do024297.1 Do002192.1 Do022593.1 Do022696.1 Do017805.1 Do014876.1 Do025675.1 Do025852.1 Do002187.1 Do027292.1 Do013062.1 Do012895.1 Do027309.1 Do027179.1 Do011925.1 Do026777.1 Do025024.1
Do002366.1 Do022433.1 Do004934.1 Do000485.1 Do024105.1 Do006042.1 Do026535.1 Do009436.1 Do015908.1 Do016650.1 Do024169.1 Do018625.1 Do005218.1 Do020316.1 Do009214.1 Do007382.1 Do007100.1 Do018436.1 Do026620.1 Do019490.1 Do006991.1 Do009599.1 Do020831.1 Do014433.1 Do025498.1
Do009264.1 Do027701.1 Do023940.1 Do027559.1 Do019020.1 Do002388.1 Do023946.1 Do024736.1 Do013326.1 Do006905.1 Do009266.1 Do007109.1 Do001517.1 Do004305.1 Do005237.1 Do020025.1 Do017130.1 Do023637.1 Do012172.1 Do016458.1 Do020500.1 Do013370.1 Do009472.1 Do017631.1 Do027305.1
Do007696.1 Do012127.1 Do019636.1 Do017009.1 Do001975.1 Do024926.1 Do008065.1 Do001764.1 Do013741.1 Do012572.1 Do012105.1 Do028950.1 Do016770.1 Do017312.1 Do016777.1 Do002853.1 Do020606.1 Do026044.1 Do015416.1 Do007070.1 Do023549.1 Do015484.1 Do006027.1 Do008885.1 Do018938.1
Do026525.1 Do019267.1 Do003874.1 Do004495.1 Do022146.1 Do011056.1 Do021496.1 Do004429.1 Do000604.1 Do017271.1 Do011782.1 Do029755.1 Do016611.1 Do024239.1 Do008977.1 Do017266.1 Do004471.1 Do026341.1 Do007987.1 Do011681.1 Do009114.1 Do000284.1 Do018038.1 Do013983.1 Do018575.1
Do017572.1 Do007739.1 Do011379.1 Do027251.1 Do006234.1 Do006678.1 Do007752.1 Do006331.1 Do003847.1 Do016207.1 Do004811.1 Do012153.1 Do026780.1 Do019071.1 Do027231.1 Do013013.1 Do009664.1 Do015037.1 Do022608.1 Do011288.1 Do015139.1 Do005552.1 Do000892.1 Do022812.1 Do024339.1
Do002605.1 Do007397.1 Do004493.1 Do019531.1 Do029057.1 Do009788.1 Do020870.1 Do027491.1 Do029799.1 Do004496.1 Do028774.1 Do018500.1 Do017810.1 Do006891.1 Do030089.1 Do021338.1 Do013252.1 Do015408.1 Do002343.1 Do021016.1 Do016350.1 Do022337.1 Do007194.1 Do010423.1 Do017730.1
Do009831.1 Do012521.1 Do027726.1 Do026378.1 Do021356.1 Do013738.1 Do026508.1 Do006024.1 Do004342.1 Do025935.1 Do020533.1 Do012883.1 Do011944.1 Do015839.1 Do014737.1 Do000097.1 Do023855.1 Do010437.1 Do014086.1 Do022175.1 Do007477.1 Do018565.1 Do016687.1 Do021621.1 Do013703.1
Do017018.1 Do000558.1 Do005315.1 Do001835.1 Do015684.1 Do018376.1 Do025199.1 Do003829.1 Do001131.1 Do010441.1 Do006780.1 Do011852.1 Do015211.1 Do027653.1 Do009610.1 Do023830.1 Do028550.1 Do012462.1 Do012826.1 Do012099.1 Do029025.1 Do006057.1 Do025151.1 Do018688.1 Do009914.1
Do010867.1 Do009892.1 Do009556.1 Do002789.1 Do005393.1 Do001050.1 Do028702.1 Do007791.1 Do003683.1 Do012963.1 Do029102.1 Do016857.1 Do018668.1 Do025939.1 Do005797.1 Do014417.1 Do012923.1 Do000436.1 Do009601.1 Do028384.1 Do017640.1 Do007871.1 Do024938.1 Do004820.1 Do022632.1
Do003797.1 Do027211.1 Do008957.1 Do018725.1 Do016948.1 Do027260.1 Do002076.1 Do027637.1 Do014843.1 Do021232.1 Do013561.1 Do022577.1 Do007605.1 Do026532.1 Do007611.1 Do013574.1 Do009282.1 Do000876.1 Do013426.1 Do027239.1 Do013025.1 Do022601.1 Do018867.1 Do006260.1 Do014061.1
Do000867.1 Do011622.1 Do006562.1 Do012226.1 Do023586.1 Do010121.1 Do026718.1 Do026938.1 Do019161.1 Do008304.1 Do024407.1 Do029058.1 Do025055.1 Do028404.1 Do014718.1 Do018423.1 Do003755.1 Do008440.1 Do012606.1 Do011520.1 Do018861.1 Do010297.1 Do008434.1 Do016498.1 Do027533.1
Do017083.1 Do013935.1 Do004119.1 Do007040.1 Do025638.1 Do011487.1 Do014109.1 Do003093.1 Do013640.1 Do009609.1 Do016668.1 Do006266.1 Do009487.1 Do017326.1 Do001459.1 Do019012.1 Do008936.1 Do008082.1 Do012361.1 Do006324.1 Do022895.1 Do002532.1 Do012037.1 Do015411.1 Do021966.1
Do000363.1 Do012040.1 Do000240.1 Do026524.1 Do000386.1 Do020897.1 Do008649.1 Do027868.1 Do023904.1 Do013780.1 Do014207.1 Do002982.1 Do006225.1 Do003493.1 Do029508.1 Do004882.1 Do029731.1 Do006782.1 Do015187.1 Do012259.1 Do001123.1 Do008027.1 Do029318.1 Do009216.1 Do003208.1
Do021963.1 Do025532.1 Do023691.1 Do027545.1 Do002870.1 Do000272.1 Do024195.1 Do025261.1 Do023166.1 Do004582.1 Do022989.1 Do009339.1 Do021978.1 Do023169.1 Do002062.1 Do021614.1 Do005505.1 Do012645.1 Do009066.1 Do019806.1 Do014575.1 Do010329.1 Do004361.1 Do029861.1 Do015015.1
Do003215.1 Do014721.1 Do017261.1 Do015820.1 Do001096.1 Do016269.1 Do005173.1 Do022549.1 Do019848.1 Do002306.1 Do020941.1 Do016010.1 Do013080.1 Do019062.1 Do018715.1 Do010713.1 Do017914.1 Do001171.1 Do025377.1 Do010463.1 Do005527.1 Do001108.1 Do011742.1 Do006278.1 Do013229.1
Do018351.1 Do014204.1 Do009805.1 Do010219.1 Do002825.1 Do024356.1 Do009367.1 Do010234.1 Do018682.1 Do017888.1 Do011554.1 Do025896.1 Do002539.1 Do019949.1 Do026584.1 Do012405.1 Do007724.1 Do015821.1 Do006631.1 Do028191.1 Do000888.1 Do010356.1 Do023228.1 Do026273.1 Do019694.1
Do002681.1 Do008432.1 Do011231.1 Do012982.1 Do010513.1 Do005739.1 Do014175.1 Do025432.1 Do025095.1 Do006862.1 Do019826.1 Do019497.1 Do029255.1 Do006252.1 Do029118.1 Do008904.1 Do015290.1 Do002096.1 Do017638.1 Do016276.1 Do007346.1 Do022792.1 Do027589.1 Do013335.1 Do014268.1
Do013993.1 Do014062.1 Do029707.1 Do000109.1 Do007643.1 Do019874.1 Do009274.1 Do001177.1 Do022341.1 Do027725.1 Do018443.1 Do001175.1 Do007409.1 Do025979.1 Do028053.1 Do016120.1 Do021166.1 Do027724.1 Do008409.1 Do009254.1 Do008273.1 Do017954.1 Do021050.1 Do000154.1 Do011463.1
Do011444.1 Do007401.1 Do008578.1 Do012813.1 Do009716.1 Do027946.1 Do008116.1 Do009818.1 Do002186.1 Do011936.1 Do023184.1 Do029911.1 Do016659.1 Do009036.1 Do001369.1 Do002856.1 Do004048.1 Do017161.1 Do016186.1 Do029092.1 Do005146.1 Do007586.1 Do014695.1 Do020700.1 Do029765.1
Do021007.1 Do015591.1 Do010910.1 Do005368.1 Do018348.1 Do019248.1 Do007103.1 Do024326.1 Do026277.1 Do013786.1 Do020776.1 Do021390.1 Do015519.1 Do021636.1 Do005456.1 Do028847.1 Do000510.1 Do008701.1 Do013165.1 Do017991.1 Do017511.1 Do008580.1 Do013374.1 Do025034.1 Do001258.1
Do015652.1 Do001221.1 Do012073.1 Do011503.1 Do012990.1 Do007020.1 Do005142.1 Do020287.1 Do012437.1 Do018488.1 Do018631.1 Do008365.1 Do005753.1 Do005510.1 Do010640.1 Do011703.1 Do006337.1 Do017878.1 Do010166.1 Do030114.1 Do011697.1 Do003298.1 Do006045.1 Do023326.1 Do017576.1
Do013093.1 Do010831.1 Do014693.1 Do004171.1 Do007939.1 Do005886.1 Do000735.1 Do007368.1 Do019641.1 Do014860.1 Do026477.1 Do002806.1 Do004924.1 Do000797.1 Do018679.1 Do019492.1 Do012879.1 Do029682.1 Do003969.1 Do007872.1 Do029928.1 Do000167.1 Do000417.1 Do010859.1 Do021395.1
Do027210.1 Do025553.1 Do017086.1 Do013182.1 Do026458.1 Do016268.1 Do002133.1 Do012946.1 Do004263.1 Do005653.1 Do015027.1 Do022624.1 Do013681.1 Do017900.1 Do026732.1 Do003570.1 Do019419.1 Do021648.1 Do027816.1 Do018001.1 Do020578.1 Do015178.1 Do008570.1 Do022289.1 Do009967.1
Do006489.1 Do026099.1 Do009056.1 Do018332.1 Do003145.1 Do012139.1 Do014398.1 Do014456.1 Do001465.1 Do008133.1 Do027418.1 Do029152.1 Do011176.1 Do006770.1 Do002848.1 Do000894.1 Do025314.1 Do006406.1 Do023388.1 Do016146.1 Do022588.1 Do004575.1 Do010547.1 Do001379.1 Do015535.1
Do001855.1 Do000409.1 Do001070.1 Do019256.1 Do012878.1 Do019440.1 Do002301.1 Do005202.1 Do006467.1 Do003033.1 Do025562.1 Do008361.1 Do018252.1 Do000670.1 Do012732.1 Do004784.1 Do007677.1 Do002838.1 Do007393.1 Do003081.1 Do006801.1 Do010170.1 Do004600.1 Do026627.1 Do020613.1
Do008542.1 Do004601.1 Do012081.1 Do023454.1 Do023677.1 Do011420.1 Do005076.1 Do024053.1 Do010263.1 Do011906.1 Do014500.1 Do007512.1 Do024999.1 Do009263.1 Do004888.1 Do020882.1 Do014438.1 Do005234.1 Do013529.1 Do009413.1 Do007735.1 Do018534.1 Do000522.1 Do023178.1 Do013620.1
Do026334.1 Do025566.1 Do008774.1 Do007883.1 Do017851.1 Do026590.1 Do004645.1 Do019293.1 Do005255.1 Do001548.1 Do020531.1 Do002329.1 Do021401.1 Do016587.1 Do014525.1 Do007721.1 Do003300.1 Do014807.1 Do020373.1 Do020858.1 Do014895.1 Do007653.1 Do015083.1 Do011651.1 Do017948.1
Do003881.1 Do017154.1 Do015663.1 Do003616.1 Do005503.1 Do016930.1 Do009511.1 Do019609.1 Do006358.1 Do026662.1 Do005043.1 Do012210.1 Do010616.1 Do006850.1 Do013605.1 Do026142.1 Do008397.1 Do016368.1 Do013233.1 Do021725.1 Do003395.1 Do028951.1 Do012598.1 Do025820.1 Do011381.1
Do023733.1 Do010367.1 Do011752.1 Do003283.1 Do008301.1 Do020329.1 Do023817.1 Do025018.1 Do005970.1 Do028607.1 Do000882.1 Do025930.1 Do016925.1 Do029056.1 Do029468.1 Do005332.1 Do008276.1 Do006704.1 Do014052.1 Do019107.1 Do029137.1 Do008362.1 Do017147.1 Do027917.1 Do008256.1
Do021819.1 Do007632.1 Do007774.1 Do027805.1 Do000616.1 Do010115.1 Do002216.1 Do012986.1 Do007826.1 Do017617.1 Do022176.1 Do026625.1 Do000971.1 Do000455.1 Do029039.1 Do010411.1 Do002232.1 Do026170.1 Do023924.1 Do007717.1 Do026749.1 Do013918.1 Do002828.1 Do021342.1 Do004317.1
Do023720.1 Do001579.1 Do017173.1 Do014096.1 Do000477.1 Do006657.1 Do014628.1 Do010116.1 Do008277.1 Do014085.1 Do003317.1 Do008929.1 Do023917.1 Do020794.1 Do023775.1 Do010477.1 Do011334.1 Do024520.1 Do004751.1 Do004939.1 Do005991.1 Do007007.1 Do025066.1 Do011153.1 Do022089.1
Do012419.1 Do015111.1 Do008759.1 Do015903.1 Do000699.1 Do013945.1 Do010816.1 Do000581.1 Do017419.1 Do011454.1 Do015651.1 Do011517.1 Do015961.1 Do016445.1 Do011221.1 Do025746.1 Do018609.1 Do004320.1 Do029879.1 Do025810.1 Do012866.1 Do003048.1 Do002575.1 Do023746.1 Do007733.1
Do003253.1 Do014620.1 Do025176.1 Do020171.1 Do025317.1 Do005891.1 Do008088.1 Do000295.1 Do029698.1 Do010128.1 Do022180.1 Do000108.1 Do012141.1 Do028848.1 Do024882.1 Do011946.1 Do013949.1 Do019380.1 Do023819.1 Do023498.1 Do027375.1 Do019996.1 Do028637.1 Do022234.1 Do014564.1
Do014027.1 Do016507.1 Do001154.1 Do001110.1 Do016505.1 Do017556.1 Do014143.1 Do008015.1 Do015485.1 Do012157.1 Do016790.1 Do018956.1 Do011490.1 Do010619.1 Do017339.1 Do022488.1 Do022042.1 Do027197.1 Do001843.1 Do019195.1 Do005951.1 Do019536.1 Do013438.1 Do012972.1 Do018904.1
Do009154.1 Do014904.1 Do002375.1 Do011354.1 Do027799.1 Do011246.1 Do012884.1 Do028049.1 Do022878.1 Do016710.1 Do011917.1 Do014183.1 Do005427.1 Do024325.1 Do014142.1 Do000388.1 Do028340.1 Do016528.1 Do004395.1 Do020362.1 Do000571.1 Do006522.1 Do019111.1 Do016685.1 Do016583.1
Do012910.1 Do027212.1 Do024907.1 Do014577.1 Do024204.1 Do023888.1 Do004011.1 Do004085.1 Do026263.1 Do020738.1 Do019671.1 Do023962.1 Do001296.1 Do002014.1 Do025330.1 Do020455.1 Do003614.1 Do003528.1 Do013047.1 Do019862.1 Do005924.1 Do010235.1 Do003236.1 Do009493.1 Do015913.1
Do017714.1 Do008728.1 Do029687.1 Do001079.1 Do021565.1 Do011549.1 Do026706.1 Do005695.1 Do016424.1 Do003745.1 Do014059.1 Do016055.1 Do019745.1 Do003623.1 Do023371.1 Do012348.1 Do029356.1 Do026092.1 Do021094.1 Do025577.1 Do017986.1 Do024962.1 Do014573.1 Do016481.1 Do004812.1
Do007247.1 Do001436.1 Do003213.1 Do024538.1 Do014033.1 Do023366.1 Do016563.1 Do002706.1 Do004828.1 Do011057.1 Do016472.1 Do012524.1 Do005125.1 Do017389.1 Do001555.1 Do010986.1 Do006341.1 Do025907.1 Do022839.1 Do003511.1 Do001062.1 Do029336.1 Do004139.1 Do017019.1 Do002862.1
Do010097.1 Do010644.1 Do026793.1 Do029279.1 Do009331.1 Do027626.1 Do015391.1 Do005185.1 Do000190.1 Do016652.1 Do011424.1 Do028279.1 Do019640.1 Do013717.1 Do027341.1 Do003843.1 Do002641.1 Do006270.1 Do027745.1 Do014206.1 Do023115.1 Do019755.1 Do015132.1 Do004687.1 Do012793.1
Do007493.1 Do006870.1 Do012928.1 Do005866.1 Do005160.1 Do009999.1 Do012016.1 Do003096.1 Do004900.1 Do021540.1 Do010151.1 Do026884.1 Do015687.1 Do018236.1 Do017723.1 Do027905.1 Do015426.1 Do005069.1 Do010129.1 Do011987.1 Do025807.1 Do028056.1 Do023046.1 Do020918.1 Do030130.1
Do015926.1 Do005791.1 Do005897.1 Do001736.1 Do021464.1 Do000659.1 Do021349.1 Do010604.1 Do009798.1 Do012018.1 Do008927.1 Do021414.1 Do004031.1 Do002214.1 Do002514.1 Do003724.1 Do015527.1 Do024467.1 Do014371.1 Do014598.1 Do008111.1 Do028661.1 Do001967.1 Do015533.1 Do006519.1
Do020365.1 Do009930.1 Do012376.1 Do016781.1 Do019361.1 Do008799.1 Do008444.1 Do011409.1 Do006141.1 Do019225.1 Do004195.1 Do029359.1 Do028063.1 Do019336.1 Do023973.1 Do018438.1 Do001302.1 Do018648.1 Do024544.1 Do000186.1 Do021624.1 Do025646.1 Do004478.1 Do006691.1 Do010849.1
Do023147.1 Do005684.1 Do026931.1 Do024647.1 Do024018.1 Do023468.1 Do001470.1 Do004620.1 Do009658.1 Do010520.1 Do014314.1 Do016712.1 Do017021.1 Do014341.1 Do028710.1 Do006356.1 Do021167.1 Do009356.1 Do012868.1 Do015680.1 Do019903.1 Do014312.1 Do009427.1 Do021384.1 Do029213.1
Do028170.1 Do023649.1 Do024058.1 Do021990.1 Do001569.1 Do005217.1 Do023381.1 Do016678.1 Do016412.1 Do003682.1 Do002696.1 Do004332.1 Do026097.1 Do021162.1 Do018638.1 Do028246.1 Do002393.1 Do006148.1 Do010888.1 Do008112.1 Do016733.1 Do010717.1 Do003076.1 Do023047.1 Do004984.1
Do001746.1 Do022707.1 Do011040.1 Do008280.1 Do005518.1 Do023414.1 Do023693.1 Do000568.1 Do004260.1 Do016632.1 Do015511.1 Do002222.1 Do007056.1 Do008717.1 Do027468.1 Do026223.1 Do002584.1 Do001141.1 Do014699.1 Do028383.1 Do015697.1 Do000131.1 Do013445.1 Do008829.1 Do008461.1
Do011031.1 Do015730.1 Do011413.1 Do025747.1 Do027492.1 Do012029.1 Do029813.1 Do014304.1 Do015611.1 Do003924.1 Do025830.1 Do017185.1 Do019581.1 Do007390.1 Do011942.1 Do020485.1 Do004748.1 Do009163.1 Do009785.1 Do012918.1 Do024680.1 Do027285.1 Do010623.1 Do013450.1 Do022688.1
Do013081.1 Do027120.1 Do026032.1 Do017911.1 Do011298.1 Do004008.1 Do005168.1 Do022264.1 Do011344.1 Do020642.1 Do009668.1 Do016735.1 Do010117.1 Do008033.1 Do027748.1 Do011662.1 Do000412.1 Do024895.1 Do026545.1 Do029151.1 Do002926.1 Do025676.1 Do001582.1 Do022177.1 Do017968.1
Do020823.1 Do013124.1 Do014866.1 Do000821.1 Do018690.1 Do022978.1 Do016860.1 Do027769.1 Do022208.1 Do016151.1 Do029586.1 Do005731.1 Do028107.1 Do018621.1 Do000808.1 Do013307.1 Do026544.1 Do011276.1 Do007948.1 Do004725.1 Do006212.1 Do028035.1 Do023272.1 Do004765.1 Do001049.1
Do028981.1 Do006450.1 Do013688.1 Do000789.1 Do013446.1 Do023479.1 Do020205.1 Do000217.1 Do011184.1 Do003828.1 Do027707.1 Do003665.1 Do002173.1 Do008670.1 Do020525.1 Do012168.1 Do000401.1 Do006864.1 Do007276.1 Do029542.1 Do011254.1 Do021971.1 Do019053.1 Do003151.1 Do021649.1
Do000360.1 Do016815.1 Do000524.1 Do008962.1 Do005464.1 Do028764.1 Do024123.1 Do006732.1 Do003064.1 Do023752.1 Do018386.1 Do020127.1 Do022091.1 Do008583.1 Do024898.1 Do018627.1 Do014997.1 Do027536.1 Do013991.1 Do003990.1 Do004864.1 Do019574.1 Do025923.1 Do022891.1 Do013541.1
Do007299.1 Do007991.1 Do016814.1 Do005591.1 Do017998.1 Do009944.1 Do000734.1 Do027116.1 Do000470.1 Do015887.1 Do013142.1 Do018462.1 Do002772.1 Do000841.1 Do023404.1 Do029225.1 Do011760.1 Do009830.1 Do023762.1 Do005219.1 Do017364.1 Do006730.1 Do014249.1 Do010038.1 Do008886.1
Do015905.1 Do020370.1 Do005235.1 Do018148.1 Do021958.1 Do014452.1 Do013105.1 Do022757.1 Do023597.1 Do004279.1 Do012945.1 Do010576.1 Do001780.1 Do015308.1 Do008157.1 Do017240.1 Do019764.1 Do005375.1 Do012698.1 Do003068.1 Do016858.1 Do029641.1 Do021403.1 Do017666.1 Do013968.1
Do017783.1 Do001375.1 Do012996.1 Do007900.1 Do010503.1 Do002099.1 Do019358.1 Do016552.1 Do025885.1 Do006070.1 Do016922.1 Do015150.1 Do003983.1 Do022710.1 Do003618.1 Do022545.1 Do003937.1 Do006373.1 Do025753.1 Do017975.1 Do019343.1 Do017984.1 Do019028.1 Do012551.1 Do025975.1
Do004727.1 Do013965.1 Do027171.1 Do026297.1 Do028878.1 Do017310.1 Do012077.1 Do016664.1 Do011070.1 Do018132.1 Do007616.1 Do018776.1 Do018729.1 Do020367.1 Do020208.1 Do005965.1 Do027037.1 Do002311.1 Do029270.1 Do018345.1 Do028673.1 Do010935.1 Do022155.1 Do025354.1 Do028554.1
Do006937.1 Do008812.1 Do009555.1 Do012495.1 Do024160.1 Do015043.1 Do000602.1 Do010341.1 Do020235.1 Do029531.1 Do004809.1 Do011740.1 Do018988.1 Do016747.1 Do024300.1 Do009244.1 Do014629.1 Do015692.1 Do009842.1 Do005568.1 Do010737.1 Do014724.1 Do003827.1 Do027029.1 Do028349.1
Do010894.1 Do023963.1 Do015616.1 Do021535.1 Do010594.1 Do024052.1 Do010039.1 Do002517.1 Do015565.1 Do002204.1 Do006173.1 Do010364.1 Do009355.1 Do001056.1 Do002592.1 Do022750.1 Do027878.1 Do029498.1 Do008348.1 Do020369.1 Do006687.1 Do000530.1 Do007407.1 Do012908.1 Do020618.1
Do014659.1 Do021242.1 Do009088.1 Do004647.1 Do018125.1 Do005644.1 Do021333.1 Do001264.1 Do009397.1 Do015732.1 Do001128.1 Do004797.1 Do023681.1 Do015796.1 Do002380.1 Do003057.1 Do008309.1 Do003318.1 Do027060.1 Do004563.1 Do007023.1 Do013565.1 Do017643.1 Do014701.1 Do006794.1
Do016651.1 Do025465.1 Do019371.1 Do005532.1 Do006820.1 Do012362.1 Do001823.1 Do013941.1 Do018243.1 Do019070.1 Do027499.1 Do019550.1 Do018094.1 Do005032.1 Do021499.1 Do006496.1 Do020457.1 Do008918.1 Do015853.1 Do012801.1 Do029561.1 Do018512.1 Do023432.1 Do017613.1 Do001169.1
Do022798.1 Do009473.1 Do008951.1 Do021779.1 Do009998.1 Do020044.1 Do001521.1 Do021645.1 Do022918.1 Do014325.1 Do024320.1 Do022480.1 Do005832.1 Do015072.1 Do001456.1 Do021131.1 Do008237.1 Do020315.1 Do001705.1 Do021939.1 Do019557.1 Do020389.1 Do000973.1 Do020803.1 Do027511.1
Do007011.1 Do008162.1 Do026457.1 Do028335.1 Do013183.1 Do009425.1 Do020736.1 Do009681.1 Do018610.1 Do024688.1 Do009435.1 Do021428.1 Do015825.1 Do020468.1 Do012999.1 Do013368.1 Do003248.1 Do000798.1 Do002907.1 Do005553.1 Do003338.1 Do012339.1 Do007210.1 Do024757.1 Do022935.1
Do008714.1 Do011252.1 Do009396.1 Do020203.1 Do020256.1 Do025319.1 Do004369.1 Do004734.1 Do021383.1 Do006281.1 Do004137.1 Do002111.1 Do008129.1 Do019912.1 Do001106.1 Do021366.1 Do013131.1 Do014928.1 Do001953.1 Do009409.1 Do021241.1 Do015399.1 Do022998.1 Do020938.1 Do004974.1
Do007170.1 Do000100.1 Do010111.1 Do010712.1 Do003467.1 Do020299.1 Do024138.1 Do027535.1 Do016730.1 Do028336.1 Do025867.1 Do005038.1 Do008232.1 Do004314.1 Do029625.1 Do005285.1 Do008519.1 Do013422.1 Do025244.1 Do022982.1 Do027015.1 Do019349.1 Do020288.1 Do003244.1 Do026555.1
Do011000.1 Do015160.1 Do007722.1 Do029097.1 Do028237.1 Do011127.1 Do012916.1 Do023961.1 Do005334.1 Do025703.1 Do014870.1 Do027629.1 Do018695.1 Do006253.1 Do001165.1 Do021663.1 Do023751.1 Do002938.1 Do027554.1 Do005263.1 Do006626.1 Do021778.1 Do005576.1 Do003981.1 Do011359.1
Do005719.1 Do021459.1 Do028751.1 Do022269.1 Do015078.1 Do023565.1 Do006949.1 Do018341.1 Do006977.1 Do028612.1 Do014640.1 Do017827.1 Do000358.1 Do022048.1 Do024304.1 Do015540.1 Do028410.1 Do021525.1 Do006332.1 Do027572.1 Do016825.1 Do025400.1 Do025938.1 Do022660.1 Do026369.1
Do011137.1 Do019934.1 Do004710.1 Do005615.1 Do011174.1 Do016879.1 Do019568.1 Do003625.1 Do007221.1 Do014789.1 Do013008.1 Do021762.1 Do014404.1 Do029532.1 Do007800.1 Do004979.1 Do020223.1 Do017583.1 Do013956.1 Do022914.1 Do019861.1 Do019506.1 Do021493.1 Do011198.1 Do003773.1
Do008839.1 Do008001.1 Do024931.1 Do017369.1 Do001082.1 Do022158.1 Do028905.1 Do004733.1 Do012548.1 Do004026.1 Do027969.1 Do014947.1 Do019048.1 Do008516.1 Do020860.1 Do009584.1 Do027380.1 Do004464.1 Do029192.1 Do029865.1 Do019813.1 Do028366.1 Do013036.1 Do024182.1 Do028750.1
Do020432.1 Do022936.1 Do020089.1 Do015278.1 Do017405.1 Do018580.1 Do006308.1 Do029548.1 Do004865.1 Do016837.1 Do007736.1 Do010721.1 Do014017.1 Do024684.1 Do012074.1 Do019914.1 Do024920.1 Do013630.1 Do007104.1 Do015845.1 Do014231.1 Do018934.1 Do030091.1 Do011010.1 Do028971.1
Do029921.1 Do015155.1 Do029810.1 Do020506.1 Do028618.1 Do001242.1 Do011553.1 Do024415.1 Do001448.1 Do028438.1 Do028098.1 Do005949.1 Do025529.1 Do001303.1 Do023161.1 Do012709.1 Do026752.1 Do020617.1 Do022599.1 Do005517.1 Do024208.1 Do002332.1 Do000072.1 Do028578.1 Do002148.1
Do008108.1 Do007191.1 Do001295.1 Do008637.1 Do007550.1 Do022647.1 Do005596.1 Do003798.1 Do002836.1 Do029567.1 Do004832.1 Do025114.1 Do028220.1 Do001668.1 Do020251.1 Do000843.1 Do016017.1 Do022552.1 Do023443.1 Do021536.1 Do028759.1 Do028464.1 Do021053.1 Do024179.1 Do025091.1
Do000781.1 Do001896.1 Do015288.1 Do024524.1 Do014382.1 Do000018.1 Do018279.1 Do008890.1 Do001770.1 Do011342.1 Do010731.1 Do025087.1 Do015035.1 Do003323.1 Do005573.1 Do022239.1 Do021986.1 Do012649.1 Do010468.1 Do016789.1 Do027075.1 Do005320.1 Do007481.1 Do022949.1 Do005184.1
Do009755.1 Do024614.1 Do018637.1 Do021129.1 Do005779.1 Do002868.1 Do020479.1 Do010541.1 Do024652.1 Do007246.1 Do004663.1 Do013834.1 Do025456.1 Do025695.1 Do006001.1 Do015494.1 Do017629.1 Do026183.1 Do023900.1 Do004696.1 Do025851.1 Do021037.1 Do004144.1 Do004592.1 Do027219.1
Do003169.1 Do004723.1 Do007995.1 Do004981.1 Do003530.1 Do003231.1 Do004409.1 Do005732.1 Do029075.1 Do013003.1 Do006427.1 Do005378.1 Do003838.1 Do006162.1 Do005254.1 Do002721.1 Do025222.1 Do021477.1 Do019913.1 Do010770.1 Do024950.1 Do026152.1 Do027071.1 Do002651.1 Do012317.1
Do020037.1 Do016535.1 Do010870.1 Do019734.1 Do007515.1 Do021386.1 Do019108.1 Do005564.1 Do014111.1 Do028658.1 Do018915.1 Do007240.1 Do017707.1 Do026463.1 Do020173.1 Do027986.1 Do017127.1 Do025398.1 Do025215.1 Do013363.1 Do022570.1 Do002288.1 Do022437.1 Do005111.1 Do020553.1
Do016769.1 Do014507.1 Do011436.1 Do003475.1 Do022796.1 Do015477.1 Do029001.1 Do008894.1
